Gut microbiome atlas model msp_0069: Reactions with no subsystem (part 1 of 3)
Organism: Bacteroides vulgatus (metagenomic species pangenome msp_0069)
579 reactions.

1. 4-(4-Deoxy-beta-D-gluc-4-enuronosyl)-D-galacturonate lyase (rxn00047), EC 4.2.2.6
   4-(4-Deoxy-beta-D-gluc-4-enuronosyl)-D-galacturonate -> 2 5-Dehydro-4-deoxy-D-glucuronate  (cytosol)

2. CoA:NAD+ oxidoreductase (rxn00067), EC 1.8.1.14
   NADH + H+ + CoA-disulfide -> NAD + 2 CoA  (cytosol)

3. Triphosphate phosphohydrolase (rxn00106), EC 3.6.1.25, 3.6.1.1
   Phosphate + PPi -> H2O + Triphosphate  (cytosol)

4. ATP:polyphosphate phosphotransferase (rxn00104), EC 2.7.4.1
   ADP + H+ + Triphosphate -> ATP + PPi  (cytosol)

5. adenylate kinase (Inorganic triphosphate) (rxn10052), EC 2.7.4.3
   AMP + H+ + Triphosphate <-> ADP + PPi  (cytosol)

6. S-Adenosyl-L-homocysteine aminohydrolase (rxn00142), EC 3.5.4.28
   NH3 + S-Inosyl-L-homocysteine -> H2O + S-Adenosyl-homocysteine + H+  (cytosol)

7. S-adenosyl-L-methionine:cobalt-factor-II C20-methyltransferase (rxn04046), EC 2.1.1.151
   S-Adenosyl-L-methionine + Cobalt-precorrin 2 <-> S-Adenosyl-homocysteine + H+ + Cobalt-precorrin 3  (cytosol)

8. uroporphyrinogen methyltransferase (rxn09557), EC 2.1.1.107
   2 S-Adenosyl-L-methionine + UroporphyrinogenIII <-> 2 S-Adenosyl-homocysteine + 4 H+ + Sirohydrochlorin  (cytosol)

9. S-adenosyl-L-methionine:dTDP-3-amino-3,4,6-trideoxy-D-glucoseN-methyltransferase (dTDP-D-desosamine-forming) (rxn14328), EC 2.1.1.-
   2 S-Adenosyl-L-methionine + dTDP-3-amino-3,4,6-trideoxy-D-glucose <-> 2 S-Adenosyl-homocysteine + dTDP-alpha-D-desosamine  (cytosol)

10. sirohydrochlorin ferrochelatase (rxn12221)
   Fe2+ + Sirohydrochlorin <-> 2 H+ + Siroheme  (cytosol)

11. Biomass_Bacteria
   54.613 H2O + 59.98 ATP + 0.001787 NAD + 4.5e-05 NADH + 0.000335 NADPH + 0.000112 NADP + 0.000168 CoA + 0.01128 NH3 + 0.000223 FAD + 0.000223 Pyridoxal phosphate + 0.000223 S-Adenosyl-L-methionine + 0.000279 Acetyl-CoA + 0.2557 L-Glutamate + 0.000223 Heme + 0.003008 Mn2+ + 0.5953 Glycine + 0.003008 Zn2+ + 0.4991 L-Alanine + 0.2091 GTP + 0.3334 L-Lysine + 0.2342 L-Aspartate + 0.000223 GSH + 0.00376 Sulfate + 0.2874 L-Arginine + 0.1298 CTP + 0.2557 L-Glutamine + 0.2097 L-Serine + 0.000223 TPP + 0.003008 Cu2+ + 0.1493 L-Methionine + 0.1401 UTP + 0.004512 Ca2+ + 0.05523 L-Tryptophan + 0.18 L-Phenylalanine + 0.134 L-Tyrosine + 3.1e-05 Malonyl-CoA + 9.8e-05 Succinyl-CoA + 0.08899 L-Cysteine + 0.000223 Tetrahydrofolate + 0.004512 Cl- + 0.4378 L-Leucine + 0.02481 dATP + 0.03327 Putrescine + 0.0921 L-Histidine + 0.000223 5-10-Methylenetetrahydrofolate + 0.2148 L-Proline + 0.2342 L-Asparagine + 0.003008 Co2+ + 0.4119 L-Valine + 0.2465 L-Threonine + 0.000223 10-Formyltetrahydrofolate + 0.000223 Chorismate + 0.000223 Riboflavin + 0.02561 dGTP + 0.007519 Mg + 0.006744 Spermidine + 0.2823 L-Isoleucine + 0.000223 5-Methyltetrahydrofolate + 0.02561 dCTP + 0.02481 TTP + 0.000223 Siroheme + 5.5e-05 Bactoprenyl diphosphate + 0.006767 Fe2+ + 0.006767 fe3 + 0.001345 two linked disacharide tripeptide murein units (uncrosslinked, middle of chain) + 0.000605 two disacharide linked murein units, tripeptide crosslinked tetrapeptide (A2pm->D-ala) (middle of chain) + 0.005381 two linked disacharide tetrapeptide murein units (uncrosslinked, middle of chain) + 0.005448 two disacharide linked murein units, tetrapeptide corsslinked tetrapeptide (A2pm->D-ala) (middle of chain) + 0.000673 three disacharide linked murein units (tetrapeptide crosslinked tetrapeptide (A2pm->D-ala) & tetrapeptide corsslinked tetrapeptide (A2pm->D-ala)) (middle of chain) -> 59.81 ADP + 58.8062 Phosphate + 0.7498 PPi + 59.81 H+ + Biomass  (cytosol)

12. Acetamide amidohydrolase (rxn00231), EC 3.5.1.4
   H2O + Acetamide -> NH3 + Acetate  (cytosol)

13. O-Acetylhomoserine succinate-lyase (adding cysteine) (rxn03382), EC 2.5.1.48
   Selenocysteine + O-Acetylhomoserine <-> Acetate + H+ + Selenocystathionine  (cytosol)

14. Selenocystathionine Lysteine-lyase (deaminating) (rxn03374), EC 4.4.1.1
   H2O + Selenocystathionine <-> NH3 + 2-Oxobutyrate + Selenocysteine  (cytosol)

15. (S)-2-Aceto-2-hydroxybutanoate pyruvate-lyase (carboxylating) (rxn03194), EC 2.2.1.6
   2-Oxobutyrate + 2-Hydroxyethyl-ThPP -> TPP + 2-Aceto-2-hydroxybutanoate  (cytosol)

16. 2-Acetolactate pyruvate-lyase (carboxylating) (rxn02185), EC 2.2.1.6
   TPP + ALCTT <-> Pyruvate + 2-Hydroxyethyl-ThPP  (cytosol)

17. Cystathionine L-homocysteine-lyase (deaminating) (rxn00950), EC 4.4.1.8
   H2O + Cystathionine <-> NH3 + Pyruvate + Homocysteine  (cytosol)

18. (2S)-2-{[1-(R)-carboxyethyl]amino}pentanoate dehydrogenase (NAD+, (rxn02650), EC 1.5.1.28
   NADH + Pyruvate + H+ + L-Norvaline -> H2O + NAD + (2S)-2-{[1-(R)-Carboxyethyl]amino}pentanoate  (cytosol)

19. rxn05938, EC 1.2.7.1
   CoA + Pyruvate + Oxidizedferredoxin -> CO2 + Acetyl-CoA + H+ + Reducedferredoxin  (cytosol)

20. Acetyl-CoA:maltose O-acetyltransferase (rxn01133), EC 2.3.1.79
   Acetyl-CoA + Maltose -> CoA + Acetyl-maltose  (cytosol)

21. Acetyl-CoA:kanamycin-B N6'-acetyltransferase (rxn01379), EC 2.3.1.82
   Acetyl-CoA + Bekanamycin -> CoA + H+ + N6'-Acetylkanamycin-B  (cytosol)

22. Acetyl-CoA:chloramphenicol O3-acetyltransferase (rxn02199), EC 2.3.1.28
   Acetyl-CoA + Chloramphenicol -> CoA + Chloramphenicol 3-acetate  (cytosol)

23. KAS8 (rxn05291), EC 2.3.1.41
   14 NADPH + Acetyl-CoA + 20 H+ + 7 Malonyl-CoA -> 6 H2O + 14 NADP + 8 CoA + 7 CO2 + Palmitate  (cytosol)

24. b-ketoacyl synthetase (n-C14:0) (rxn05744), EC 2.3.1.41
   12 NADPH + Acetyl-CoA + 17 H+ + 6 Malonyl-CoA -> 5 H2O + 12 NADP + 7 CoA + 6 CO2 + Myristic acid  (cytosol)

25. Acyl-CoA:beta-D-galactoside 6-acetyltransferase (rxn06190), EC 2.3.1.18
   Acetyl-CoA + beta-D-Galactoside -> CoA + 6-Acetyl-beta-D-galactoside  (cytosol)

26. Acetyl-CoA:heparan-alpha-D-glucosaminide N-acetyltransferase (rxn06699), EC 2.3.1.78
   Acetyl-CoA + Heparan sulfate alpha-D-glucosaminide <-> CoA + Heparan sulfate N-acetyl-alpha-D-glucosaminide  (cytosol)

27. D-glucose O-acetyltransferase (rxn08607), EC 2.3.1.79
   Acetyl-CoA + D-Glucose -> CoA + 6-Acetyl-D-glucose  (cytosol)

28. Spermidine acetyltransferase (N8) (rxn09265), EC 2.3.1.57
   Acetyl-CoA + Spermidine -> CoA + H+ + N8-Acetylspermidine  (cytosol)

29. Spermidine acetyltransferase (spermine) (rxn09949), EC 2.3.1.57
   2 Acetyl-CoA + Spermine -> 2 CoA + 2 H+ + N1,N12-Diacetylspermine  (cytosol)

30. b-ketoacyl synthetase (n-C18:0) (rxn10029), EC 2.3.1.41
   16 NADPH + Acetyl-CoA + 23 H+ + 8 Malonyl-CoA -> 7 H2O + 16 NADP + 9 CoA + 8 CO2 + ocdca  (cytosol)

31. fatty-acid-CoA ligase (octadecanoate transport via vectoral Co-A coupling) (rxn08454), EC 6.2.1.3
   ATP + CoA + H+ + ocdca -> PPi + AMP + strcoa  (cytosol)

32. G3POA_BS (rxn05269), EC 2.3.1.15
   Glycerol-3-phosphate + 0.1 Palmitoyl-CoA + 0.03 strcoa + 0.03 Myristoyl-CoA + 0.07 fa11coa + 0.17 fa12coa + 0.01 fa1coa + 0.2 fa3coa + 0.34 fa4coa + 0.05 fa6coa <-> CoA + 0.01 1ag3p_BS  (cytosol)

33. glycerol-3-phosphate O-acyltransferase (rxn10410), EC 2.3.1.15
   Glycerol-3-phosphate + 0.1 Palmitoyl-CoA + 0.03 strcoa + 0.03 Myristoyl-CoA + 0.07 Iso-C17:0 CoA + 0.17 Anteiso-C17:0 CoA + 0.01 Iso-C14:0 CoA + 0.2 Iso-C15:0 CoA + 0.34 Anteiso-C15:0 CoA + 0.05 Iso-C16:0 CoA <-> CoA + 0.01 1ag3p_BS  (cytosol)

34. stearoyl-1-acylglycerol-3-phosphate O-acyltransferase (rxn10213), EC 2.3.1.51
   strcoa + 1-octadecanoyl-sn-glycerol 3-phosphate -> CoA + 1,2-dioctadecanoyl-sn-glycerol 3-phosphate  (cytosol)

35. CDP-diacylglycerol synthetase (n-C18:0) (rxn08311), EC 2.7.7.41
   CTP + 1,2-dioctadecanoyl-sn-glycerol 3-phosphate <-> PPi + CDP-1,2-dioctadecanoylglycerol  (cytosol)

36. Phosphatidylglycerol synthase (n-C18:0) (rxn09113), EC 2.7.8.5
   Glycerol-3-phosphate + CDP-1,2-dioctadecanoylglycerol <-> CMP + Phosphatidylglycerophosphate dioctadecanoyl  (cytosol)

37. phosphatidylglycerol phosphate phosphatase (n-C18:0) (rxn09106), EC 3.1.3.27
   H2O + Phosphatidylglycerophosphate dioctadecanoyl -> Phosphate + H+ + Phosphatidylglycerol dioctadecanoyl  (cytosol)

38. Phosphatidylserine syntase (n-C18:0) (rxn09210), EC 2.7.8.8
   L-Serine + CDP-1,2-dioctadecanoylglycerol -> CMP + H+ + phosphatidylserine dioctadecanoyl  (cytosol)

39. Phosphatidylserine decarboxylase (n-C18:0) (rxn09202), EC 4.1.1.65
   2 H+ + phosphatidylserine dioctadecanoyl <-> CO2 + phosphatidylethanolamine dioctadecanoyl  (cytosol)

40. b-ketoacyl synthetase (n-C18:1) (rxn10030), EC 2.3.1.41
   15 NADPH + Acetyl-CoA + 22 H+ + 8 Malonyl-CoA -> 7 H2O + 15 NADP + 9 CoA + 8 CO2 + octadecenoate  (cytosol)

41. fatty-acid-CoA ligase (octadecenoate transport via vectoral Co-A coupling) (rxn08455), EC 6.2.1.3
   ATP + CoA + H+ + octadecenoate -> PPi + AMP + Octadecenoyl-CoA  (cytosol)

42. b-ketoacyl synthetase (n-C16:1) (rxn10036), EC 2.3.1.41
   13 NADPH + Acetyl-CoA + 19 H+ + 7 Malonyl-CoA -> 6 H2O + 13 NADP + 8 CoA + 7 CO2 + hexadecenoate  (cytosol)

43. fatty-acid-CoA ligase (hexadecenoate transport via vectoral Co-A coupling) (rxn08453), EC 6.2.1.3
   ATP + CoA + H+ + hexadecenoate -> PPi + AMP + Hexadecenoyl-CoA  (cytosol)

44. acetyl-CoA:phosphinothricin N-acetyltransferase (rxn14279), EC 2.3.1.183
   Acetyl-CoA + Phosphinothricin <-> CoA + N-Acetylphinothricin  (cytosol)

45. L-Glutamate:ferredoxin oxidoreductase (transaminating) (rxn05760), EC 1.4.7.1
   2 L-Glutamate + Oxidizedferredoxin <-> 2-Oxoglutarate + L-Glutamine + 2 H+ + Reducedferredoxin  (cytosol)

46. 4-Hydroxy-L-glutamate:2-oxoglutarate aminotransferase (rxn02339), EC 2.6.1.23, 2.6.1.1
   2-Oxoglutarate + 4-Hydroxy-L-glutamate <-> L-Glutamate + 4-Hydroxy-2-oxoglutarate  (cytosol)

47. 10-Formyltetrahydrofolate:L-glutamate ligase (ADP-forming) (rxn01210), EC 6.3.2.12, 6.3.2.17
   ATP + L-Glutamate + 10-Formyltetrahydrofolate -> ADP + Phosphate + H+ + 10-Formyl-THF-L-glutamate  (cytosol)

48. 10-Formyltetrahydrofolyl L-glutamate:L-glutamate gamma-ligase (rxn06882), EC 6.3.2.17
   ATP + L-Glutamate + 10-Formyl-THF-L-glutamate -> ADP + Phosphate + H+ + 10-Formyl-THF-polyglutamate  (cytosol)

49. Oxalosuccinate:NADP+ oxidoreductase (decarboxylating) (rxn05794), EC 1.1.1.42
   NADPH + CO2 + 2-Oxoglutarate -> NADP + 2 H+ + Oxalosuccinate  (cytosol)

50. 2-oxoglutarate synthase (rev) (rxn05939), EC 1.2.7.3
   CO2 + H+ + Succinyl-CoA + Reducedferredoxin <-> CoA + 2-Oxoglutarate + Oxidizedferredoxin  (cytosol)

51. rxn11732, EC 1.1.1.95
   NADH + 2-Oxoglutarate + H+ -> NAD + 2-Hydroxyglutarate  (cytosol)

52. Reduced ferredoxin:H+ oxidoreductase (rxn05759), EC 1.12.7.2
   2 Oxidizedferredoxin + H2 -> 2 H+ + 2 Reducedferredoxin  (cytosol)

53. Ferredoxin:NADP+ oxidoreductase (rxn05937), EC 1.18.1.2
   NADP + H+ + Reducedferredoxin <-> NADPH + Oxidizedferredoxin  (cytosol)

54. 2-oxobutanoate:ferredoxin 2-oxidoreductase (CoA-propionylating) (rxn05940), EC 1.2.7.1, 1.2.7.2
   CoA + 2-Oxobutyrate + Oxidizedferredoxin <-> CO2 + H+ + Propionyl-CoA + Reducedferredoxin  (cytosol)

55. 3-(indol-3-yl)pyruvate:ferredoxin oxidoreductase (rxn07193), EC 1.2.7.8
   CO2 + H+ + S-2-(Indol-3-yl)acetyl-CoA + Reducedferredoxin -> CoA + Indolepyruvate + Oxidizedferredoxin  (cytosol)

56. Phosphoenolpyruvate:protein-L-histidine N-pros-phosphotransferase (rxn06200), EC 2.7.3.9
   Pyruvate + H+ + Protein N-pros-phosphohistidine -> Phosphoenolpyruvate + Protein histidine  (cytosol)

57. CTP:pyruvate O2-phosphotransferase (rxn00411), EC 2.7.1.40
   Phosphoenolpyruvate + CDP -> Pyruvate + CTP  (cytosol)

58. PDH2 (rxn10951), EC 1.2.7.1
   CoA + Pyruvate + FMN + H+ -> CO2 + Acetyl-CoA + FMNH2  (cytosol)

59. TMDSf (rxn11007), EC 2.1.1.45
   5-10-Methylenetetrahydrofolate + dUMP + FMNH2 <-> FMN + Tetrahydrofolate + dTMP  (cytosol)

60. 5,6,7,8-Tetrahydrofolate:NAD+ oxidoreductase (rxn00685), EC 1.5.1.3
   NAD + Tetrahydrofolate -> NADH + 3 H+ + Folate  (cytosol)

61. 5,6,7,8-Tetrahydrofolate:NADP+ oxidoreductase (rxn00687), EC 1.5.1.3
   NADP + Tetrahydrofolate -> NADPH + 3 H+ + Folate  (cytosol)

62. glycine-cleavage system (lipoamide) irreversible, mitochondrial (rxn09498), EC 2.1.2.10
   Tetrahydrofolate + S-aminomethyldihydrolipoamide <-> NH3 + 5-10-Methylenetetrahydrofolate + Dihydrolipoamide  (cytosol)

63. 5-Methyltetrahyfrofolate:(acceptor) oxidoreductase (rxn00909), EC 1.5.1.20, 1.7.99.5
   5-10-Methylenetetrahydrofolate + FADH2 <-> FAD + 5-Methyltetrahydrofolate  (cytosol)

64. 5,10-Methylenetetrahydrofolate:tRNA-UpsiC (rxn06459), EC 2.1.1.74
   5-10-Methylenetetrahydrofolate + FADH2 + tRNA UpsiC -> FAD + Tetrahydrofolate + tRNA TpsiC  (cytosol)

65. Dihydrolipoamide:NAD+ oxidoreductase (rxn01241), EC 1.8.1.4
   NAD + Dihydrolipoamide <-> NADH + H+ + Lipoamide  (cytosol)

66. glycine-cleavage complex (lipoamide), mitochondrial (rxn09499), EC 1.4.4.2
   Glycine + H+ + Lipoamide <-> CO2 + S-aminomethyldihydrolipoamide  (cytosol)

67. Glutaryl-CoA:dihydrolipoamide S-succinyltransferase (rxn01873), EC 2.3.1.61
   Glutaryl-CoA + Dihydrolipoamide <-> CoA + S-Glutaryldihydrolipoamide  (cytosol)

68. 4-oxalcitromalate aldolase (rxn12707), EC 4.1.3.17
   4-oxalcitromalate <-> Pyruvate + Oxaloacetate  (cytosol)

69. rxn90004, EC 2.7.1.40
   Pyruvate + dCTP <-> Phosphoenolpyruvate + dCDP  (cytosol)

70. UTP:pyruvate O2-phosphotransferase (rxn00460), EC 2.7.1.40
   UDP + Phosphoenolpyruvate -> Pyruvate + UTP  (cytosol)

71. rxn90005, EC 2.7.1.40
   Pyruvate + TTP <-> Phosphoenolpyruvate + dTDP  (cytosol)

72. ITP:pyruvate O2-phosphotransferase (rxn00517), EC 2.7.1.40
   Phosphoenolpyruvate + IDP -> Pyruvate + ITP  (cytosol)

73. ITP:D-fructose-6-phosphate 1-phosphotransferase (rxn00557), EC 2.7.1.11
   ITP + D-fructose-6-phosphate -> IDP + D-fructose-1,6-bisphosphate  (cytosol)

74. adentylate kinase (ITP) (rxn08067), EC 2.7.4.3
   AMP + ITP <-> ADP + IDP  (cytosol)

75. ITP:Sedoheptulose 7-phosphate 1-phosphotransferase (rxn01348), EC 2.7.1.11
   ITP + Sedoheptulose7-phosphate -> IDP + Sedoheptulose 1,7-bisphosphate  (cytosol)

76. N-Acylneuraminate 9-phosphate pyruvate-lyase (rxn06239), EC 2.5.1.57
   H2O + Phosphoenolpyruvate + N-Acyl-D-mannosamine 6-phosphate -> Phosphate + H+ + N-Acylneuraminate 9-phosphate  (cytosol)

77. UTP:D-fructose-6-phosphate 1-phosphotransferase (rxn00556), EC 2.7.1.11
   UTP + D-fructose-6-phosphate -> UDP + D-fructose-1,6-bisphosphate  (cytosol)

78. UTP:Sedoheptulose 7-phosphate 1-phosphotransferase (rxn01347), EC 2.7.1.11
   UTP + Sedoheptulose7-phosphate -> UDP + Sedoheptulose 1,7-bisphosphate  (cytosol)

79. UDP-N-acetylglucosamine diphosphorylase (rxn09486), EC 2.7.7.23
   UTP + N-Acetyl-D-glucosamine1-phosphate <-> PPi + UDP-N-acetyl-D-galactosamine  (cytosol)

80. UDP-N-acetyl-D-galactosamine pyrophosphohydrolase (periplasm) (rxn09340), EC 3.6.1.45
   H2O + UDP-N-acetyl-D-galactosamine -> UMP + N-Acetyl-D-galactosamine 1-phosphate  (cytosol)

81. UDPMurAc(oyl-L-Ala-D-gamma-Glu-L-Lys-D-Ala-D-Ala):undecaprenyl- (rxn03902), EC 2.7.8.13
   Undecaprenylphosphate + UDP-N-acetylmuramoyl-L-alanyl-D-glutamyl-L-lysyl-D-alanyl-D-alanine <-> UMP + N-acetylmuramoyl-L-alanyl-D-glutamyl-L-lysyl-D-alanyl-D-alanine-diphosphoundecaprenol  (cytosol)

82. UDP-N-acetylglucosamine-N-acetylmuramyl-(pentapeptide)pyrophosphoryl-undecaprenol N-acetylglucosamine transferase (rxn03405), EC 2.4.1.227
   UDP-N-acetylglucosamine + N-acetylmuramoyl-L-alanyl-D-glutamyl-L-lysyl-D-alanyl-D-alanine-diphosphoundecaprenol <-> UDP + Undecaprenyl-diphospho-N-acetylmuramoyl-(N-acetylglucosamine)-L-alanyl-D-glutamyl-L-lysyl-D-alanyl-D-alanine  (cytosol)

83. Undecaprenyl-diphospho-N-acetylmuramoyl-(N-acetylglucosamine)- (rxn03406), EC 6.3.1.2
   ATP + NH3 + Undecaprenyl-diphospho-N-acetylmuramoyl-(N-acetylglucosamine)-L-alanyl-D-glutamyl-L-lysyl-D-alanyl-D-alanine -> ADP + Phosphate + H+ + Undecaprenyl-diphospho-N-acetylmuramoyl-(N-acetylglucosamine)-L-alanyl-D-glutaminyl-L-lysyl-D-alanyl-D-alanine  (cytosol)

84. N-acetyl-D-galactosamine 1-phosphatase (periplasm) (rxn08035), EC 3.1.3.10
   H2O + N-Acetyl-D-galactosamine 1-phosphate -> Phosphate + H+ + N-Acetyl-D-chondrosamine  (cytosol)

85. L-aspartate:NAD+ oxidoreductase (deaminating) (rxn04952), EC 1.4.1.21
   NADH + NH3 + Oxaloacetate + H+ -> H2O + NAD + L-Aspartate  (cytosol)

86. L-aspartate:NADP+ oxidoreductase (deaminating) (rxn04953), EC 1.4.1.21
   NADPH + NH3 + Oxaloacetate + H+ -> H2O + NADP + L-Aspartate  (cytosol)

87. CTP:D-fructose-6-phosphate 1-phosphotransferase (rxn00554), EC 2.7.1.11
   CTP + D-fructose-6-phosphate -> CDP + D-fructose-1,6-bisphosphate  (cytosol)

88. CTP:Sedoheptulose 7-phosphate 1-phosphotransferase (rxn01346), EC 2.7.1.11
   CTP + Sedoheptulose7-phosphate -> CDP + Sedoheptulose 1,7-bisphosphate  (cytosol)

89. CTP:N-acylneuraminate cytidylyltransferase (rxn01892), EC 2.7.7.43
   CTP + N-Acylneuraminate -> PPi + CMP-N-acylneuraminate  (cytosol)

90. CDP-diacylglycerol synthetase (n-C12:0) (rxn08306), EC 2.7.7.41
   CTP + 1,2-didodecanoyl-sn-glycerol 3-phosphate <-> PPi + CDP-1,2-didodecanoylglycerol  (cytosol)

91. Phosphatidylglycerol synthase (n-C12:0) (rxn09108), EC 2.7.8.5
   Glycerol-3-phosphate + CDP-1,2-didodecanoylglycerol <-> CMP + Phosphatidylglycerophosphate didodecanoyl  (cytosol)

92. phosphatidylglycerol phosphate phosphatase (n-C14:0) (rxn09101), EC 3.1.3.27
   H2O + Phosphatidylglycerophosphate didodecanoyl -> Phosphate + H+ + Phosphatidylglycerol didodecanoyl  (cytosol)

93. Phosphatidylserine syntase (n-C12:0) (rxn09205), EC 2.7.8.8
   L-Serine + CDP-1,2-didodecanoylglycerol -> CMP + H+ + phosphatidylserine didodecanoyl  (cytosol)

94. Phosphatidylserine decarboxylase (n-C12:0) (rxn09197), EC 4.1.1.65
   2 H+ + phosphatidylserine didodecanoyl <-> CO2 + phosphatidylethanolamine didodecanoyl  (cytosol)

95. CDP-diacylglycerol synthetase (n-C14:0) (rxn08307), EC 2.7.7.41
   CTP + 1,2-ditetradecanoyl-sn-glycerol 3-phosphate <-> PPi + CDP-1,2-ditetradecanoylglycerol  (cytosol)

96. Phosphatidylglycerol synthase (n-C14:0) (rxn09109), EC 2.7.8.5
   Glycerol-3-phosphate + CDP-1,2-ditetradecanoylglycerol <-> CMP + Phosphatidylglycerophosphate ditetradecanoyl  (cytosol)

97. phosphatidylglycerol phosphate phosphatase (n-C14:0) (rxn09102), EC 3.1.3.27
   H2O + Phosphatidylglycerophosphate ditetradecanoyl -> Phosphate + H+ + Phosphatidylglycerol ditetradecanoyl  (cytosol)

98. Phosphatidylserine syntase (n-C14:0) (rxn09206), EC 2.7.8.8
   L-Serine + CDP-1,2-ditetradecanoylglycerol -> CMP + H+ + phosphatidylserine ditetradecanoyl  (cytosol)

99. Phosphatidylserine decarboxylase (n-C14:0) (rxn09198), EC 4.1.1.65
   2 H+ + phosphatidylserine ditetradecanoyl <-> CO2 + phosphatidylethanolamine ditetradecanoyl  (cytosol)

100. CDP-diacylglycerol synthetase (n-C14:1) (rxn08308), EC 2.7.7.41
   CTP + 1,2-ditetradec-7-enoyl-sn-glycerol 3-phosphate <-> PPi + CDP-1,2-ditetradec-7-enoylglycerol  (cytosol)

101. Phosphatidylglycerol synthase (n-C14:1) (rxn09110), EC 2.7.8.5
   Glycerol-3-phosphate + CDP-1,2-ditetradec-7-enoylglycerol <-> CMP + Phosphatidylglycerophosphate ditetradec-7-enoyl  (cytosol)

102. phosphatidylglycerol phosphate phosphatase (n-C14:1) (rxn09103), EC 3.1.3.27
   H2O + Phosphatidylglycerophosphate ditetradec-7-enoyl -> Phosphate + H+ + Phosphatidylglycerol ditetradec-7-enoyl  (cytosol)

103. Phosphatidylserine syntase (n-C14:1) (rxn09207), EC 2.7.8.8
   L-Serine + CDP-1,2-ditetradec-7-enoylglycerol -> CMP + H+ + phosphatidylserine ditetradec-7-enoyl  (cytosol)

104. Phosphatidylserine decarboxylase (n-C14:1) (rxn09199), EC 4.1.1.65
   2 H+ + phosphatidylserine ditetradec-7-enoyl <-> CO2 + phosphatidylethanolamine ditetradec-7-enoyl  (cytosol)

105. CDP-diacylglycerol synthetase (n-C16:0) (rxn08309), EC 2.7.7.41
   CTP + 1,2-dihexadecanoyl-sn-glycerol 3-phosphate <-> PPi + CDP-1,2-dihexadecanoylglycerol  (cytosol)

106. Phosphatidylglycerol synthase (n-C16:0) (rxn09111), EC 2.7.8.5
   Glycerol-3-phosphate + CDP-1,2-dihexadecanoylglycerol -> CMP + Phosphatidylglycerophosphate dihexadecanoyl  (cytosol)

107. phosphatidylglycerol phosphate phosphatase (n-C16:0) (rxn09104), EC 3.1.3.27
   H2O + Phosphatidylglycerophosphate dihexadecanoyl -> Phosphate + H+ + Phosphatidylglycerol dihexadecanoyl  (cytosol)

108. Phosphatidylserine syntase (n-C16:0) (rxn09208), EC 2.7.8.8
   L-Serine + CDP-1,2-dihexadecanoylglycerol -> CMP + H+ + phosphatidylserine dihexadecanoyl  (cytosol)

109. Phosphatidylserine decarboxylase (n-C16:0) (rxn09200), EC 4.1.1.65
   2 H+ + phosphatidylserine dihexadecanoyl <-> CO2 + phosphatidylethanolamine dihexadecanoyl  (cytosol)

110. CDP-diacylglycerol synthetase (n-C16:1) (rxn08310), EC 2.7.7.41
   CTP + 1,2-dihexadec-9-enoyl-sn-glycerol 3-phosphate <-> PPi + CDP-1,2-dihexadec-9-enoylglycerol  (cytosol)

111. Phosphatidylglycerol synthase (n-C16:1) (rxn09112), EC 2.7.8.5
   Glycerol-3-phosphate + CDP-1,2-dihexadec-9-enoylglycerol <-> CMP + Phosphatidylglycerophosphate dihexadec-9-enoyl  (cytosol)

112. phosphatidylglycerol phosphate phosphatase (n-C16:1) (rxn09105), EC 3.1.3.27
   H2O + Phosphatidylglycerophosphate dihexadec-9-enoyl -> Phosphate + H+ + Phosphatidylglycerol dihexadec-9-enoyl  (cytosol)

113. cyclopropane fatty acid synthase (Phosphatidylglycerol, n-C16:0) (rxn08207), EC 2.1.1.79
   2 S-Adenosyl-L-methionine + Phosphatidylglycerol dihexadec-9-enoyl -> 2 S-Adenosyl-homocysteine + 2 H+ + cyclopropane phosphatidylglycerol dihexadec-9,10-cyclo-anoyl  (cytosol)

114. Phosphatidylserine syntase (n-C16:1) (rxn09209), EC 2.7.8.8
   L-Serine + CDP-1,2-dihexadec-9-enoylglycerol -> CMP + H+ + phosphatidylserine dihexadec-9-enoyl  (cytosol)

115. Phosphatidylserine decarboxylase (n-C16:1) (rxn09201), EC 4.1.1.65
   2 H+ + phosphatidylserine dihexadec-9-enoyl <-> CO2 + phosphatidylethanolamine dihexadec-9enoyl  (cytosol)

116. cyclopropane fatty acid synthase (Phosphatidylethanolamine, n-C16:0) (rxn08206), EC 2.1.1.79
   2 S-Adenosyl-L-methionine + phosphatidylethanolamine dihexadec-9enoyl -> 2 S-Adenosyl-homocysteine + 3 H+ + cyclopropane phosphatidylethanolamine dihexadec-9,10-cyclo-anoyl  (cytosol)

117. CDP-diacylglycerol synthetase (n-C18:1) (rxn08312), EC 2.7.7.41
   CTP + 1,2-dioctadec-11-enoyl-sn-glycerol 3-phosphate <-> PPi + CDP-1,2-dioctadec-11-enoylglycerol  (cytosol)

118. Phosphatidylglycerol synthase (n-C18:1) (rxn09114), EC 2.7.8.5
   Glycerol-3-phosphate + CDP-1,2-dioctadec-11-enoylglycerol <-> CMP + Phosphatidylglycerophosphate dioctadec-11-enoyl  (cytosol)

119. phosphatidylglycerol phosphate phosphatase (n-C18:1) (rxn09107), EC 3.1.3.27
   H2O + Phosphatidylglycerophosphate dioctadec-11-enoyl -> Phosphate + H+ + Phosphatidylglycerol dioctadec-11-enoyl  (cytosol)

120. cyclopropane fatty acid synthase (Phosphatidylglycerol, n-C18:0) (rxn08209), EC 2.1.1.79
   2 S-Adenosyl-L-methionine + Phosphatidylglycerol dioctadec-11-enoyl -> 2 S-Adenosyl-homocysteine + 2 H+ + cyclopropane phosphatidylglycerol dioctadec-11,12-cyclo-anoyl  (cytosol)

121. Phosphatidylserine syntase (n-C18:1) (rxn09211), EC 2.7.8.8
   L-Serine + CDP-1,2-dioctadec-11-enoylglycerol -> CMP + H+ + phosphatidylserine dioctadec-11-enoyl  (cytosol)

122. Phosphatidylserine decarboxylase (n-C18:1) (rxn09203), EC 4.1.1.65
   2 H+ + phosphatidylserine dioctadec-11-enoyl <-> CO2 + phosphatidylethanolamine dioctadec-11-enoyl  (cytosol)

123. cyclopropane fatty acid synthase (Phosphatidylethanolamine, n-C18:0) (rxn08208), EC 2.1.1.79
   2 S-Adenosyl-L-methionine + phosphatidylethanolamine dioctadec-11-enoyl -> 2 S-Adenosyl-homocysteine + 3 H+ + cyclopropane phosphatidylethanolamine dioctadec-11,12-cyclo-anoyl  (cytosol)

124. ribonucleoside-triphosphate reductase (CTP) (flavodoxin) (rxn09237)
   CTP + flavodoxin (reduced) <-> H2O + dCTP + flavodoxin (oxidized)  (cytosol)

125. flavodoxin reductase (NADPH) (rxn08519), EC 1.18.1.2
   NADPH + H+ + flavodoxin (oxidized) <-> NADP + flavodoxin (reduced)  (cytosol)

126. ribonucleoside-triphosphate reductase (ATP) (flavodoxin) (rxn09235)
   ATP + flavodoxin (reduced) <-> H2O + dATP + flavodoxin (oxidized)  (cytosol)

127. rxn90003, EC 2.7.2.3
   H+ + dATP + 3-Phosphoglycerate <-> dADP + 1,3-Bisphospho-D-glycerate  (cytosol)

128. 3-Phospho-D-glyceroyl phosphate phosphohydrolase (rxn01103), EC 3.6.1.7
   H2O + 1,3-Bisphospho-D-glycerate -> Phosphate + 2 H+ + 3-Phosphoglycerate  (cytosol)

129. rxn90002, EC 2.7.2.3
   H+ + 3-Phosphoglycerate + dGTP <-> 1,3-Bisphospho-D-glycerate + dGDP  (cytosol)

130. mevalonate kinase (ctp) (rxn09616), EC 2.7.1.36
   CTP + Mevalonic acid -> CDP + 5-phosphomevalonate  (cytosol)

131. phosphopantothenate-cysteine ligase (rxn10003), EC 6.3.2.5
   CTP + L-Cysteine + 4-phosphopantothenate -> Phosphate + H+ + CDP + (R)-4'-Phosphopantothenoyl-L-cysteine  (cytosol)

132. isoheptadecanoyl-phosphatidate cytidylyltransferase (rxn10220), EC 2.7.7.41
   CTP + 1,2-diisoheptadecanoyl-sn-glycerol 3-phosphate <-> PPi + CDP-1,2-diisoheptadecanoylglycerol  (cytosol)

133. isoheptadecanoyl-CDPdiacylglycerol-serine O-phosphatidyltransferase (rxn10226), EC 2.7.8.8
   L-Serine + CDP-1,2-diisoheptadecanoylglycerol -> CMP + H+ + Diisoheptadecanoylphosphatidylserine  (cytosol)

134. isoheptadecanoyl-CDPdiacylglycerol:sn-glycerol-3-phosphate 3-phosphatidyltransferase (rxn10259), EC 2.7.8.5
   Glycerol-3-phosphate + CDP-1,2-diisoheptadecanoylglycerol -> CMP + Diisoheptadecanoylphosphatidylglycerophosphate  (cytosol)

135. isoheptadecanoyl-Phosphatidylglycerophosphate phosphohydrolase (rxn10265), EC 3.1.3.27
   H2O + Diisoheptadecanoylphosphatidylglycerophosphate -> Phosphate + H+ + Diisoheptadecanoylphosphatidylglycerol  (cytosol)

136. anteisoheptadecanoyl-phosphatidate cytidylyltransferase (rxn10221), EC 2.7.7.41
   CTP + 1,2-dianteisoheptadecanoyl-sn-glycerol 3-phosphate <-> PPi + CDP-1,2-dianteisoheptadecanoylglycerol  (cytosol)

137. anteisoheptadecanoyl-CDPdiacylglycerol-serine O-phosphatidyltransferase (rxn10227), EC 2.7.8.8
   L-Serine + CDP-1,2-dianteisoheptadecanoylglycerol -> CMP + H+ + Dianteisoheptadecanoylphosphatidylserine  (cytosol)

138. anteisoheptadecanoyl-CDPdiacylglycerol:sn-glycerol-3-phosphate 3-phosphatidyltransferase (rxn10260), EC 2.7.8.5
   Glycerol-3-phosphate + CDP-1,2-dianteisoheptadecanoylglycerol -> CMP + Dianteisoheptadecanoylphosphatidylglycerophosphate  (cytosol)

139. anteisoheptadecanoyl-Phosphatidylglycerophosphate phosphohydrolase (rxn10266), EC 3.1.3.27
   H2O + Dianteisoheptadecanoylphosphatidylglycerophosphate -> Phosphate + H+ + Dianteisoheptadecanoylphosphatidylglycerol  (cytosol)

140. isotetradecanoyl-phosphatidate cytidylyltransferase (rxn10222), EC 2.7.7.41
   CTP + 1,2-diisotetradecanoyl-sn-glycerol 3-phosphate <-> PPi + CDP-1,2-diisotetradecanoylglycerol  (cytosol)

141. isotetradecanoyl-CDPdiacylglycerol-serine O-phosphatidyltransferase (rxn10228), EC 2.7.8.8
   L-Serine + CDP-1,2-diisotetradecanoylglycerol -> CMP + H+ + Diisotetradecanoylphosphatidylserine  (cytosol)

142. isotetradecanoyl-CDPdiacylglycerol:sn-glycerol-3-phosphate 3-phosphatidyltransferase (rxn10261), EC 2.7.8.5
   Glycerol-3-phosphate + CDP-1,2-diisotetradecanoylglycerol -> CMP + Diisotetradecanoylphosphatidylglycerophosphate  (cytosol)

143. isotetradecanoyl-Phosphatidylglycerophosphate phosphohydrolase (rxn10267), EC 3.1.3.27
   H2O + Diisotetradecanoylphosphatidylglycerophosphate -> Phosphate + H+ + Diisotetradecanoylphosphatidylglycerol  (cytosol)

144. isopentadecanoyl-phosphatidate cytidylyltransferase (rxn10223), EC 2.7.7.41
   CTP + 1,2-diisopentadecanoyl-sn-glycerol 3-phosphate <-> PPi + CDP-1,2-diisopentadecanoylglycerol  (cytosol)

145. isopentadecanoyl-CDPdiacylglycerol-serine O-phosphatidyltransferase (rxn10229), EC 2.7.8.8
   L-Serine + CDP-1,2-diisopentadecanoylglycerol -> CMP + H+ + Diisopentadecanoylphosphatidylserine  (cytosol)

146. isopentadecanoyl-CDPdiacylglycerol:sn-glycerol-3-phosphate 3-phosphatidyltransferase (rxn10262), EC 2.7.8.5
   Glycerol-3-phosphate + CDP-1,2-diisopentadecanoylglycerol -> CMP + Diisopentadecanoylphosphatidylglycerophosphate  (cytosol)

147. isopentadecanoyl-Phosphatidylglycerophosphate phosphohydrolase (rxn10268), EC 3.1.3.27
   H2O + Diisopentadecanoylphosphatidylglycerophosphate -> Phosphate + H+ + Diisopentadecanoylphosphatidylglycerol  (cytosol)

148. anteisopentadecanoyl-phosphatidate cytidylyltransferase (rxn10224), EC 2.7.7.41
   CTP + 1,2-dianteisopentadecanoyl-sn-glycerol 3-phosphate <-> PPi + CDP-1,2-dianteisopentadecanoylglycerol  (cytosol)

149. anteisopentadecanoyl-CDPdiacylglycerol-serine O-phosphatidyltransferase (rxn10230), EC 2.7.8.8
   L-Serine + CDP-1,2-dianteisopentadecanoylglycerol -> CMP + H+ + Dianteisopentadecanoylphosphatidylserine  (cytosol)

150. anteisopentadecanoyl-CDPdiacylglycerol:sn-glycerol-3-phosphate 3-phosphatidyltransferase (rxn10263), EC 2.7.8.5
   Glycerol-3-phosphate + CDP-1,2-dianteisopentadecanoylglycerol -> CMP + Dianteisopentadecanoylphosphatidylglycerophosphate  (cytosol)

151. anteisopentadecanoyl-Phosphatidylglycerophosphate phosphohydrolase (rxn10269), EC 3.1.3.27
   H2O + Dianteisopentadecanoylphosphatidylglycerophosphate -> Phosphate + H+ + Dianteisopentadecanoylphosphatidylglycerol  (cytosol)

152. isohexadecanoyl-phosphatidate cytidylyltransferase (rxn10225), EC 2.7.7.41
   CTP + 1,2-diisohexadecanoyl-sn-glycerol 3-phosphate <-> PPi + CDP-1,2-diisohexadecanoylglycerol  (cytosol)

153. isohexadecanoyl-CDPdiacylglycerol-serine O-phosphatidyltransferase (rxn10231), EC 2.7.8.8
   L-Serine + CDP-1,2-diisohexadecanoylglycerol -> CMP + H+ + Diisohexadecanoylphosphatidylserine  (cytosol)

154. isohexadecanoyl-CDPdiacylglycerol:sn-glycerol-3-phosphate 3-phosphatidyltransferase (rxn10264), EC 2.7.8.5
   Glycerol-3-phosphate + CDP-1,2-diisohexadecanoylglycerol -> CMP + Diisohexadecanoylphosphatidylglycerophosphate  (cytosol)

155. isohexadecanoyl-Phosphatidylglycerophosphate phosphohydrolase (rxn10270), EC 3.1.3.27
   H2O + Diisohexadecanoylphosphatidylglycerophosphate -> Phosphate + H+ + Diisohexadecanoylphosphatidylglycerol  (cytosol)

156. D-xylulose-5-phosphate:thiamin diphosphate (rxn04676), EC 2.2.1.1, 2.2.1.3
   TPP + D-Xylulose5-phosphate <-> Glyceraldehyde3-phosphate + 2-(1,2-Dihydroxyethyl)-TPP  (cytosol)

157. D-Sedoheptulose-7-phosphate:thiamin diphosphate (rxn04678), EC 2.2.1.1
   TPP + Sedoheptulose7-phosphate <-> ribose-5-phosphate + 2-(1,2-Dihydroxyethyl)-TPP  (cytosol)

158. thiamin diphosphatase, extracellular (rxn09632), EC 3.1.3.2
   2 H2O + TPP -> 2 Phosphate + 2 H+ + Thiamin  (cytosol)

159. Acetyl-CoA:glycine C-acetyltransferase (rxn00273), EC 2.3.1.29
   CoA + 2-Amino-acetoacetate -> Acetyl-CoA + Glycine  (cytosol)

160. Glycodeoxycholate amidohydrolase (rxn03094), EC 3.5.1.24
   H2O + Glycodeoxycholate <-> Glycine + Deoxycholate  (cytosol)

161. aminopeptidase (pro-gly) (rxn08133), EC 3.4.11.2
   H2O + L-Prolinylglycine <-> Glycine + L-Proline  (cytosol)

162. thiazole phosphate synthesis (xylulose 5-phosphate), yeast-specific (rxn09631)
   Glycine + H+ + L-Cysteine + D-Xylulose5-phosphate + O-Acetyl-L-homoserine -> 3 H2O + CO2 + NH3 + Pyruvate + Acetate + GABA + 4-Methyl-5--2-phosphoethyl-thiazole  (cytosol)

163. acetyl-phosphate ammonia:thioredoxin disulfide (rxn11676), EC 1.21.4.2
   Phosphate + Glycine + 2 H+ + trdrd -> H2O + NH3 + Acetylphosphate + trdox  (cytosol)

164. acetyl-phosphate methylamine:thioredoxin disulfide (rxn11677), EC 1.21.4.3
   H2O + Methanamine + Acetylphosphate + trdox <-> Phosphate + 2 H+ + Sarcosine + trdrd  (cytosol)

165. sarcosine:oxygen oxidoreductase (deaminating) (rxn04093), EC 1.4.3.19
   H2O + O2 + Sarcosine -> H2O2 + Glyoxalate + Methanamine  (cytosol)

166. APSPTi (rxn05256), EC 1.8.4.10
   APS + trdrd -> AMP + Sulfite + trdox  (cytosol)

167. peptide-L-methionine:thioredoxin-disulfide S-oxidoreductase (rxn06595), EC 1.8.4.11
   H2O + trdox + Peptide-L-methionine <-> trdrd + Peptide-L-methionine (S)-S-oxide  (cytosol)

168. cysteine synthase (Thiosulfate) (rxn05733), EC 4.2.99.8, 2.5.1.47, 2.5.1.49
   H2S2O3 + O-Acetyl-L-serine + trdrd -> Acetate + Sulfite + L-Cysteine + trdox  (cytosol)

169. O-Succinyl-L-homoserine succinate-lyase (adding cysteine) (rxn01816), EC 2.5.1.48, 4.2.99.9
   Succinate + Cystathionine <-> L-Cysteine + O-Succinyl-L-homoserine  (cytosol)

170. L-methionine:thioredoxin-disulfide S-oxidoreductase (rxn07437), EC 1.8.4.11, 1.8.4.13
   H2O + L-Methionine + trdox <-> trdrd + L-Methionine (S)-S-oxide  (cytosol)

171. 2'-Deoxyribonucleoside diphosphate:oxidized-thioredoxin (rxn06641), EC 1.17.4.1
   trdrd + Ribonucleoside diphosphate -> H2O + 2'-Deoxyribonucleoside diphosphate + trdox  (cytosol)

172. peptide-methionine:thioredoxin-disulfide S-oxidoreductase (rxn07438), EC 1.8.4.12
   H2O + trdox + Peptide-L-methionine <-> trdrd + Peptide-L-methionine (R)-S-oxide  (cytosol)

173. 2'-Deoxyribonucleoside triphosphate:oxydized-thioredoxin (rxn06648), EC 1.17.4.2
   Ribonucleoside triphosphate + trdrd -> H2O + 2'-Deoxyribonucleoside triphosphate + trdox  (cytosol)

174. L-methionine:thioredoxin-disulfide S-oxidoreductase [L-methionine (rxn07439), EC 1.8.4.14
   H2O + L-Methionine + trdox <-> trdrd + L-Methionine (R)-S-oxide  (cytosol)

175. acetyl-phosphate trimethylamine:thioredoxin disulfide (rxn11678), EC 1.21.4.4
   Phosphate + 2 H+ + BET + trdrd -> H2O + Acetylphosphate + (CH3)3N + trdox  (cytosol)

176. proline oxidase (rxn13741), EC 1.5.1.2
   L-Proline + Ubiquinone-8 -> H+ + 1-Pyrroline-5-carboxylate + Ubiquinol-8  (cytosol)

177. Taurodeoxycholate amidohydrolase (rxn03095), EC 3.5.1.24
   H2O + Taurodeoxycholate <-> Taurine + Deoxycholate  (cytosol)

178. D-Mannose-6-phosphate ketol-isomerase (rxn00559), EC 5.3.1.8
   D-mannose-6-phosphate <-> D-fructose-6-phosphate  (cytosol)

179. Pyrophosphate:D-fructose-6-phosphate 1-phosphotransferase (rxn00551), EC 2.7.1.90
   PPi + D-fructose-6-phosphate -> Phosphate + H+ + D-fructose-1,6-bisphosphate  (cytosol)

180. D-Glucose-6-phosphate ketol-isomerase (rxn00558), EC 5.3.1.9
   D-glucose-6-phosphate <-> D-fructose-6-phosphate  (cytosol)

181. trans-1,2-dihydrobenzene-1,2-diol:NADP+ oxidoreductase (rxn00585), EC 1.3.1.20
   NADP + trans-1,2-Dihydrobenzene-1,2-diol -> NADPH + H+ + Catechol  (cytosol)

182. 1L-myo-Inositol-1-phosphate lyase (isomerizing) (rxn00609), EC 5.5.1.4
   Inositol 1-phosphate <-> D-glucose-6-phosphate  (cytosol)

183. Glycerophosphodiester glycerophosphohydrolase (rxn00622), EC 3.1.4.46
   H2O + Glycerophosphodiester -> Alcohol + Glycerol-3-phosphate  (cytosol)

184. thiol-containing-reductant:hydroperoxide oxidoreductase (rxn12013), EC 1.11.1.15
   H2O + Alcohol + R-S-S-R -> 2 RSH + ROOH  (cytosol)

185. thiol-containing-reductant:hydroperoxide oxidoreductase (rxn07199), EC 1.11.1.15
   2 RSH + ROOH <-> H2O + ROH + R-S-S-R  (cytosol)

186. glycerol-3-phosphate acyltransferase (C12:0) (rxn08546), EC 2.3.1.15
   Glycerol-3-phosphate + Dodecanoyl-ACP -> ACP + 1-dodecanoyl-sn-glycerol 3-phosphate  (cytosol)